L-lysine biosynthesis via DAP pathway in Nocardia asteroides NBRC 15531

Class: Amino-acid biosynthesis. Proteins placed by automatic annotation (unreviewed entries).

Sub-pathway: (S)-tetrahydrodipicolinate from L-aspartate
Step 1 of 4: aspartate kinase (EC 2.7.2.4). Genes: ask (NCAST_10_00260, U5E7N6), ask (NCAST_25_01760, U5EHY7)
  L-aspartate + ATP = 4-phospho-L-aspartate + ADP [RHEA:23776]
Step 2 of 4: aspartate-semialdehyde dehydrogenase (EC 1.2.1.11). Genes: asd (NCAST_25_01750, U5EEA2)
  L-aspartate 4-semialdehyde + phosphate + NADP(+) = 4-phospho-L-aspartate + NADPH + H(+) [RHEA:24284]
Step 3 of 4: 4-hydroxy-tetrahydrodipicolinate synthase (EC 4.3.3.7). Genes: dapA (NCAST_05_05110, U5E6U5), dapA (NCAST_32_10870, U5EH06)
  L-aspartate 4-semialdehyde + pyruvate = (2S,4S)-4-hydroxy-2,3,4,5-tetrahydrodipicolinate + H2O + H(+) [RHEA:34171]
Step 4 of 4: 4-hydroxy-tetrahydrodipicolinate reductase (EC 1.17.1.8). Genes: dapB (NCAST_05_05030, U5E538)
  (S)-2,3,4,5-tetrahydrodipicolinate + NADP(+) + H2O = (2S,4S)-4-hydroxy-2,3,4,5-tetrahydrodipicolinate + NADPH + H(+) [RHEA:35331]
  (S)-2,3,4,5-tetrahydrodipicolinate + NAD(+) + H2O = (2S,4S)-4-hydroxy-2,3,4,5-tetrahydrodipicolinate + NADH + H(+) [RHEA:35323]

Sub-pathway: LL-2,6-diaminopimelate from (S)-tetrahydrodipicolinate (succinylase route)
Step 1 of 3: 2,3,4,5-tetrahydropyridine-2,6-dicarboxylate N-succinyltransferase (EC 2.3.1.117). Genes: dapD (NCAST_23_00850, U5E4M0)
  (S)-2,3,4,5-tetrahydrodipicolinate + succinyl-CoA + H2O = (S)-2-succinylamino-6-oxoheptanedioate + CoA [RHEA:17325]

Sub-pathway: DL-2,6-diaminopimelate from LL-2,6-diaminopimelate
Step 1 of 1: diaminopimelate epimerase (EC 5.1.1.7). Genes: dapF (NCAST_24_00300, U5EGX5)
  (2S,6S)-2,6-diaminopimelate = meso-2,6-diaminopimelate [RHEA:15393]

Sub-pathway: L-lysine from DL-2,6-diaminopimelate
Step 1 of 1: diaminopimelate decarboxylase (EC 4.1.1.20). Genes: lysA (NCAST_37_01800, U5ERU3)
  meso-2,6-diaminopimelate + H(+) = L-lysine + CO2 [RHEA:15101]
